# Shigellosis - Neogale vison (American mink)
KEGG pathway nvs05131
Organism: Neogale vison (American mink) (Eukaryotes > Animals > Mammals > Carnivora)
Genes are placed on KEGG's reference pathway by orthology. The organism may not use every step.
Class: Human Diseases > Infectious disease: bacterial

Shigellosis, or bacillary dysentery, is an intestinal infection caused by Shigella, a genus of enterobacteria. Shigella are potential food-borne pathogens that are capable of colonizing the intestinal epithelium by exploiting epithelial-cell functions and circumventing the host innate immune response. During basolateral entry into the host-cell cytoplasm, Shigella deliver a subset of effectors into the host cells through the type III secretion system. The effectors induce membrane ruffling through the stimulation of the Rac1-WAVE-Arp2/3 pathway, enabling bacterial entry into the epithelial cells. During multiplication within the cells, Shigella secrete another subset of effectors. VirG induces actin polymerization at one pole of the bacteria, allowing the bacteria to spread intracellularly and to infect adjacent cells. OspF, OspG and IpaH(9.8) downregulate the production of proinflammatory cytokines such as IL-8, helping bacteria circumvent the innate immune response.

Interactions and regulation (reference wiring, genes placed by orthology):
* Key: -> activation, -| inhibition, => induced expression, =| repressed expression, --- binding, -+- dissociation, ..> indirect effect, -/- lost interaction, ... state change.
* the complex of VCL + TLN2/TLN1 -> ACTB/ACTG1
* the complex of ITGA5 + ITGB1 -> SRC; PTK2
* the complex of ITGA5 + ITGB1 --- ACTN1/ACTN4; ILK; TLN2/TLN1
* TLN2/TLN1 --- VCL
* ILK -> ACTB/ACTG1
* ACTN1/ACTN4 -> ACTB/ACTG1
* PTK2 --- TLN2/TLN1
* PTK2 -> HCLS1/CTTN; the complex of BCAR1 + CRKL/CRK; PXN (phosphorylation)
* PTK2 -> RHOA (indirect effect)
* RHOA -> DIAPH1; ROCK1/ROCK2
* DIAPH1 -> ACTB/ACTG1 (indirect effect)
* ROCK1/ROCK2 -> MYL2 group (MYL2, MYL5, MYL7, MYL9, MYL10, MYL11, 122903010 [MYL12], 122903011 [MYL12]) (phosphorylation)
* MYL2 group -> ACTB/ACTG1 (indirect effect)
* PXN -> the complex of BCAR1 + CRKL/CRK
* PXN -> CDC42/122901810 [CDC42] (indirect effect)
* the complex of BCAR1 + CRKL/CRK -> ELMO1/ELMO2
* HCLS1/CTTN -> CRKL/CRK; ACTR2 group (ACTR2, ACTR3, ACTR3B, ARPC5L, ARPC5, ARPC4, ARPC3, ARPC1B, ARPC1A, ARPC2, 122910643 [ARPC3], 122918582 [ARPC1A_B])
* ACTR2 group -> ACTB/ACTG1
* SRC --- TLN2/TLN1
* SRC -> HCLS1/CTTN; the complex of BCAR1 + CRKL/CRK; PXN (phosphorylation)
* SRC -> RHOA (indirect effect)
* the complex of DOCK1 + ELMO1/ELMO2 -> RAC1
* RAC1 -> WASF1/WASF2
* WASF1/WASF2 -> ACTR2 group
* CDC42/122901810 [CDC42] --- WASL
* WASL -> ACTR2 group
* WASL --- VCL
* VCL --- PFN3 group (PFN3, PFN1, PFN2, PFN4, 122896634 [PFN], 122904168 [PFN])
* 1-Phosphatidyl-1D-myo-inositol 5-phosphate -> EGFR
* EGFR -> PIK3CD group (PIK3CD, PIK3CA, PIK3CB, PIK3R3, PIK3R2, PIK3R1)
* PIK3CD group -> Phosphatidylinositol-3,4,5-trisphosphate
* Phosphatidylinositol-3,4,5-trisphosphate -> CYTH4 group (CYTH4, CYTH3, CYTH1, CYTH2); AKT1/AKT2/AKT3
* CYTH4 group -> ARF6
* ARF6 -> ARL17A/ARF1/122896446 [ARF1_2]
* ARL17A/ARF1/122896446 [ARF1_2] -> WASF1/WASF2
* AKT1/AKT2/AKT3 -> MDM2 (phosphorylation)
* AKT1/AKT2/AKT3 -> RPS6KB1/RPS6KB2 (phosphorylation, indirect effect)
* AKT1/AKT2/AKT3 -| FOXO1 group (FOXO1, FOXO3, FOXO4, FOXO6); GSK3A/GSK3B (phosphorylation)
* MDM2 -| TP53
* TP53 => BCL2L1; BCL2
* ATM -> TP53
* PLCB3 group (PLCB3, PLCB1, PLCB4, PLCD4, PLCD3, PLCD1, PLCE1, PLCG1, PLCG2, PLCZ1, 122897958 [PLCD]) -> D-myo-Inositol 1,4,5-trisphosphate
* D-myo-Inositol 1,4,5-trisphosphate -> ITPR1/ITPR2/ITPR3
* ITPR1/ITPR2/ITPR3 -> Calcium cation
* Calcium cation -> CAST
* CAST -| the complex of CAPNS1 + CAPN1/CAPN2
* CAPN1/CAPN2 -| TP53 (phosphorylation)
* BNIP3 -> PPID/122906109 [PPID]
* the complex of HK3 group (HK3, HKDC1, HK1, HK2) + VDAC1/122900317 [VDAC1]/122904870 [VDAC1] -| BAX (indirect effect)
* BAX -> 122902631 [CYC]/122902991 [CYC]/122904917 [CYC] (indirect effect)
* IL1B -> IL1R1
* IL1R1 -> TRAF6 (indirect effect)
* TRAF6 -> the complex of TAB1/TAB2/TAB3 + MAP3K7
* the complex of TAB1/TAB2/TAB3 + MAP3K7 -> CHUK/IKBKB (phosphorylation)
* Lipopolysaccharide -> CD14
* CD14 -> TLR4
* TLR4 -> TRAF6 (indirect effect)
* 122912246 [CASP4] -> IL1B; IL18/122893710 [IL18] (indirect effect)
* TNF -> TNFRSF1A
* TNFRSF1A -> the complex of TRAF2/TRAF5 + RIPK1 + TRADD
* the complex of TRAF2/TRAF5 + RIPK1 + TRADD -> the complex of TAB1/TAB2/TAB3 + MAP3K7
* TLR5 -> TRAF6 (indirect effect)
* the complex of UBE2N/122919070 [UBE2N] + UBE2V2/UBE2V1/122903610 [UBE2V] -> TRAF2/TRAF5 (ubiquitination)
* TNIP1 -| IKBKG
* the complex of CHUK/IKBKB + IKBKG phosphorylates NFKBIA/NFKBIB
* NFKBIA/NFKBIB -+- the complex of NFKB1 + RELA
* the complex of NFKB1 + RELA => TNF; CXCL8; TIFA
* the complex of RBX1 group (RBX1, CUL1, SKP1, 122902420 [RBX1], 122900565 [SKP1], 122901954 [SKP1], 122904378 [SKP1], 122916724 [SKP1]) + FBXW11/BTRC + UBE2D3/UBE2D2/UBE2D1 -> NFKBIA/NFKBIB (ubiquitination)
* U2AF1/U2AF1L4 => CXCL8; CCL5; CSF2; IL1B
* Diacylglycerol -> PRKCD/PRKCE/PRKCQ
* PRKCD/PRKCE/PRKCQ -> TRAF2 (indirect effect)
* TRAF2 -> RIPK1
* RIPK1 -> the complex of TAB1/TAB2/TAB3 + MAP3K7
* the complex of RBCK1 + RNF31 + SHARPIN -> RIPK1 (ubiquitination)
* Diacylglycerol -> the complex of BCL10 + MALT1 (indirect effect)
* the complex of BCL10 + MALT1 -> TRAF6
* D-glycero-beta-D-manno-Heptose 1,7-bisphosphate -> TIFA (indirect effect)
* TIFA -> TRAF6
* the complex of UBE2V2/UBE2V1/122903610 [UBE2V] + UBE2N/122919070 [UBE2N] -> TRAF6
* the complex of NOD1 + ARHGEF2 -> RIPK2
* RIPK2 -> CHUK/IKBKB (phosphorylation)
* RIPK2 -> MAPK10/MAPK8/MAPK9 (indirect effect)
* RIPK2 => BCL2 (indirect effect)
* BCL2 -| PPID/122906109 [PPID]
* MAPK10/MAPK8/MAPK9 -> JUN (phosphorylation)
* CGAS -> STING1 via Cyclic GMP-AMP
* ARL17A/ARF1/122896446 [ARF1_2] -> STING1
* STING1 -> TBK1
* TBK1 -> IRF3
* IRF3 => IFNB1
* MAPK3/MAPK1 -> RPS6KA5 (phosphorylation)
* RPS6KA5 -> H3-4 group (H3-4, 122897165 [H3], 122897912 [H3], 122900469 [H3], 122905979 [H3], 122909219 [H3], 122909540 [H3], 122913549 [H3], 122913796 [H3], 122913805 [H3], 122913815 [H3], 122913823 [H3], 122913832 [H3], 122914262 [H3], 122914273 [H3], 122914321 [H3], 122918683 [H3]); CBX3 group (CBX3, 122897205 [CBX3], 122900800 [CBX3], 122902228 [CBX3]) (phosphorylation)
* H3-4 group => CXCL8
* CBX3 group => CXCL8
* the complex of ATG16L1 + ATG5 + ATG12 -> MAP1LC3B/MAP1LC3A/MAP1LC3C
* MYD88 -> TBK1 (indirect effect)
* RRAGB group (RRAGB, RRAGA, RRAGC, RRAGD) -> MTOR/RPTOR/AKT1S1
* 1-Phosphatidyl-1D-myo-inositol 3-phosphate --- WIPI2/WIPI1
* WIPI2/WIPI1 --- TECPR1
* TECPR1 --- ATG5
* MAP1LC3B/MAP1LC3A/MAP1LC3C --- SQSTM1; CALCOCO2
* CALCOCO2 --- UBA52 group (UBA52, RPS27A, UBB, UBC, 122900613 [RP-L40e], 122901119 [RP-L40e], 122907279 [RP-S27Ae], 122912786 [RP-S27Ae], 122893108 [UBB_C]); SEPTIN2 group (SEPTIN2, SEPTIN3, SEPTIN12, SEPTIN9, SEPTIN11, SEPTIN8, SEPTIN6, SEPTIN7)
* SQSTM1 --- UBA52 group; SEPTIN2 group
* C3 is linked to ATG16L1 (relation type not given)
* ATG16L1 is linked to MAP1LC3B/MAP1LC3A/MAP1LC3C (relation type not given)
* FNBP1L/FNBP1 -| SQSTM1; CALCOCO2 (indirect effect)
* GLMN -| NLRP3; NLRC4
* NLRP3 -> 122895549 [PYCARD]
* NLRC4 -> 122895549 [PYCARD]

Genes:
* HK3 (122892422): hexokinase-3 [K00844; EC 2.7.1.1]
* HKDC1 (122900744): hexokinase HKDC1 [K00844; EC 2.7.1.1]
* HK1 (122900745): hexokinase-1 [K00844; EC 2.7.1.1]
* HK2 (122915030): hexokinase-2 [K00844; EC 2.7.1.1]
* PIK3C3 (122902914): phosphatidylinositol 3-kinase catalytic subunit type 3 [K00914; EC 2.7.1.137]
* PIK3CD (122899425): phosphatidylinositol 4,5-bisphosphate 3-kinase catalytic subunit delta isoform isoform X1 [K00922; EC 2.7.1.153]
* PIK3CA (122908712): phosphatidylinositol 4,5-bisphosphate 3-kinase catalytic subunit alpha isoform [K00922; EC 2.7.1.153]
* PIK3CB (122908899): phosphatidylinositol 4,5-bisphosphate 3-kinase catalytic subunit beta isoform [K00922; EC 2.7.1.153]
* PLCG1 (122916074): 1-phosphatidylinositol 4,5-bisphosphate phosphodiesterase gamma-1 isoform X1 [K01116; EC 3.1.4.11]
* CAPN1 (122913101): calpain-1 catalytic subunit isoform X1 [K01367; EC 3.4.22.52]
* BAX (122911843): apoptosis regulator BAX [K02159]
* BCL2 (122902835): apoptosis regulator Bcl-2 isoform X1 [K02161]
* NFKB1 (122889330): nuclear factor NF-kappa-B p105 subunit isoform X1 [K02580]
* NFKBIB (122911650): NF-kappa-B inhibitor beta isoform X1 [K02581]
* PIK3R3 (122899916): phosphatidylinositol 3-kinase regulatory subunit gamma [K02649]
* PIK3R2 (122909588): phosphatidylinositol 3-kinase regulatory subunit beta [K02649]
* PIK3R1 (122918946): phosphatidylinositol 3-kinase regulatory subunit alpha isoform X1 [K02649]
* RIPK1 (122912358): receptor-interacting serine/threonine-protein kinase 1 [K02861; EC 2.7.11.1]
* 122900613: ubiquitin-large subunit ribosomal protein L40e [K02927]
* 122901119: ubiquitin-large subunit ribosomal protein L40e [K02927]
* UBA52 (122909577): ubiquitin-60S ribosomal protein L40 [K02927]
* 122907279: ubiquitin-small subunit ribosomal protein S27Ae [K02977]
* 122912786: ubiquitin-small subunit ribosomal protein S27Ae [K02977]
* RPS27A (122916487): ubiquitin-40S ribosomal protein S27a [K02977]
* GSK3B (122908538): glycogen synthase kinase-3 beta isoform X1 [K03083; EC 2.7.11.26]
* SKP1 (122891690): S-phase kinase-associated protein 1 [K03094]
* 122900565: S-phase kinase-associated protein 1-like [K03094]
* 122901954: S-phase kinase-associated protein 1-like [K03094]
* 122904378: S-phase kinase-associated protein 1-like [K03094]
* 122916724: S-phase kinase-associated protein 1-like [K03094]
* TNF (122899945): tumor necrosis factor isoform X1 [K03156]
* TNFRSF1A (122892505): tumor necrosis factor receptor superfamily member 1A [K03158]
* TRADD (122911363): tumor necrosis factor receptor type 1-associated DEATH domain protein [K03171]
* TRAF2 (122917083): TNF receptor-associated factor 2 isoform X1 [K03173; EC 2.3.2.27]
* TRAF6 (122912847): TNF receptor-associated factor 6 [K03175; EC 2.3.2.27]
* CUL1 (122905176): cullin-1 [K03347]
* FBXW11 (122892891): F-box/WD repeat-containing protein 11 isoform X1 [K03362]
* BTRC (122901034): F-box/WD repeat-containing protein 1A isoform X1 [K03362]
* CAPN2 (122918704): calpain-2 catalytic subunit [K03853; EC 3.4.22.53]
* RBX1 (122892604): E3 ubiquitin-protein ligase RBX1 [K03868; EC 2.3.2.32]
* 122902420: E3 ubiquitin-protein ligase RBX1-like [K03868; EC 2.3.2.32]
* C3 (122909817): complement C3 [K03990]
* CAST (122917342): calpastatin [K04281]
* EGFR (122904647): epidermal growth factor receptor [K04361; EC 2.7.10.1]
* MAPK3 (122895342): mitogen-activated protein kinase 3 [K04371; EC 2.7.11.24]
* MAPK1 (122903200): mitogen-activated protein kinase 1 [K04371; EC 2.7.11.24]
* IL1R1 (122916395): interleukin-1 receptor type 1 [K04386]
* CD14 (122890567): monocyte differentiation antigen CD14 [K04391]
* RAC1 (122895963): ras-related C3 botulinum toxin substrate 1 isoform X1 [K04392]
* CDC42 (122899548): cell division control protein 42 homolog isoform X1 [K04393]
* 122901810: cell division control protein 42 homolog [K04393]
* 122912246: caspase-1-like isoform X1 [K04394; EC 3.4.22.57, 3.4.22.64]
* TAB1 (122891933): TGF-beta-activated kinase 1 and MAP3K7-binding protein 1 isoform X1 [K04403]
* TAB2 (122905565): TGF-beta-activated kinase 1 and MAP3K7-binding protein 2 [K04404]
* MAP3K7 (122904521): mitogen-activated protein kinase kinase kinase 7 isoform X1 [K04427; EC 2.7.11.25]
* CRKL (122903191): crk-like protein [K04438]
* CRK (122906356): adapter molecule crk isoform X1 [K04438]
* MAPK10 (122889452): mitogen-activated protein kinase 10 isoform X1 [K04440; EC 2.7.11.24]
* MAPK8 (122900866): mitogen-activated protein kinase 8 isoform X1 [K04440; EC 2.7.11.24]
* MAPK9 (122915651): mitogen-activated protein kinase 9 isoform X1 [K04440; EC 2.7.11.24]
* MAPK12 (122891909): mitogen-activated protein kinase 12 isoform X1 [K04441; EC 2.7.11.24]
* MAPK11 (122891975): mitogen-activated protein kinase 11 [K04441; EC 2.7.11.24]
* MAPK13 (122910068): mitogen-activated protein kinase 13 isoform X1 [K04441; EC 2.7.11.24]
* MAPK14 (122910086): mitogen-activated protein kinase 14 isoform X1 [K04441; EC 2.7.11.24]
* RPS6KA5 (122892980): ribosomal protein S6 kinase alpha-5 isoform X1 [K04445; EC 2.7.11.1]
* JUN (122900023): transcription factor AP-1 [K04448]
* TP53 (122906719): cellular tumor antigen p53 [K04451]
* AKT1 (122894172): RAC-alpha serine/threonine-protein kinase [K04456; EC 2.7.11.1]
* AKT2 (122912036): RAC-beta serine/threonine-protein kinase isoform X1 [K04456; EC 2.7.11.1]
* AKT3 (122918524): RAC-gamma serine/threonine-protein kinase isoform X1 [K04456; EC 2.7.11.1]
* CHUK (122901015): inhibitor of nuclear factor kappa-B kinase subunit alpha isoform X1 [K04467; EC 2.7.11.10]
* RHOA (122909429): transforming protein RhoA [K04513]
* ROCK1 (122902995): rho-associated protein kinase 1 isoform X1 [K04514; EC 2.7.11.39]
* IL1B (122915760): interleukin-1 beta [K04519]
* BCL2L1 (122916174): bcl-2-like protein 1 isoform X1 [K04570]
* RPS6KB1 (122906505): ribosomal protein S6 kinase beta-1 isoform X1 [K04688; EC 2.7.11.1]
* RPS6KB2 (122913186): ribosomal protein S6 kinase beta-2 isoform X1 [K04688; EC 2.7.11.1]
* ATM (122912225): serine-protein kinase ATM isoform X1 [K04728; EC 2.7.11.1]
* MYD88 (122909079): myeloid differentiation primary response protein MyD88 isoform X1 [K04729]
* NFKBIA (122893621): NF-kappa-B inhibitor alpha [K04734]
* RELA (122913121): transcription factor p65 [K04735]
* ITPR1 (122909251): inositol 1,4,5-trisphosphate receptor type 1 isoform X1 [K04958]
* ITPR2 (122891087): inositol 1,4,5-trisphosphate receptor type 2 [K04959]
* ITPR3 (122910530): inositol 1,4,5-trisphosphate receptor type 3 isoform X1 [K04960]
* TBK1 (122891093): serine/threonine-protein kinase TBK1 [K05410; EC 2.7.11.10]
* IRF3 (122911811): interferon regulatory factor 3 isoform X1 [K05411]
* IFNB1 (122916938): interferon beta [K05415]
* CSF2 (122901675): granulocyte-macrophage colony-stimulating factor [K05427]
* 122893710: LOW QUALITY PROTEIN: interleukin-18-like [K05482]
* IL18 (122912284): interleukin-18 [K05482]
* ACTB (122895995): actin, cytoplasmic 1 [K05692]
* ACTG1 (122905894): actin, cytoplasmic 2 [K05692]
* ACTN1 (122893645): alpha-actinin-1 isoform X1 [K05699]
* ACTN4 (122911641): alpha-actinin-4 isoform X1 [K05699]
* VCL (122900811): vinculin isoform X1 [K05700]
* SRC (122916091): proto-oncogene tyrosine-protein kinase Src isoform X1 [K05704; EC 2.7.10.2]
* ITGB1 (122892401): integrin beta-1 [K05719]
* PTK2 (122904271): focal adhesion kinase 1 isoform X1 [K05725; EC 2.7.10.2]
* BCAR1 (122911232): breast cancer anti-estrogen resistance protein 1 isoform X1 [K05726]
* DIAPH1 (122890061): protein diaphanous homolog 1 isoform X1 [K05740]
* WASF2 (122899633): wiskott-Aldrich syndrome protein family member 2 [K05748]
* WASF1 (122903649): wiskott-Aldrich syndrome protein family member 1 isoform X1 [K05753]
* ARPC5L (122917255): actin-related protein 2/3 complex subunit 5-like protein [K05754]
* ARPC5 (122918610): actin-related protein 2/3 complex subunit 5 [K05754]
* ARPC4 (122909226): actin-related protein 2/3 complex subunit 4 [K05755]
* ARPC3 (122903441): actin-related protein 2/3 complex subunit 3 [K05756]
* 122910643: LOW QUALITY PROTEIN: actin-related protein 2/3 complex subunit 3-like [K05756]
* ARPC1B (122895772): actin-related protein 2/3 complex subunit 1B [K05757]
* ARPC1A (122895775): actin-related protein 2/3 complex subunit 1A [K05757]
* 122918582: actin-related protein 2/3 complex subunit 1A-like [K05757]
* ARPC2 (122902297): actin-related protein 2/3 complex subunit 2 [K05758]
* 122896634: profilin-2-like [K05759]
* PFN3 (122901781): profilin-3 [K05759]
* 122904168: profilin-1 [K05759]
* PFN1 (122906670): profilin-1 [K05759]
* PFN2 (122908596): profilin-2 isoform X1 [K05759]
* PFN4 (122915800): profilin-4 [K05759]
* PXN (122903363): paxillin isoform X1 [K05760]
* 122897958: 1-phosphatidylinositol 4,5-bisphosphate phosphodiesterase delta-3-like [K05857; EC 3.1.4.11]
* PLCD4 (122902310): 1-phosphatidylinositol 4,5-bisphosphate phosphodiesterase delta-4 [K05857; EC 3.1.4.11]
* PLCD3 (122906123): 1-phosphatidylinositol 4,5-bisphosphate phosphodiesterase delta-3 [K05857; EC 3.1.4.11]
* PLCD1 (122909082): 1-phosphatidylinositol 4,5-bisphosphate phosphodiesterase delta-1 isoform X1 [K05857; EC 3.1.4.11]
* PLCB3 (122913059): 1-phosphatidylinositol 4,5-bisphosphate phosphodiesterase beta-3 [K05858; EC 3.1.4.11]
* PLCB1 (122916255): 1-phosphatidylinositol 4,5-bisphosphate phosphodiesterase beta-1 isoform X1 [K05858; EC 3.1.4.11]
* PLCB4 (122916256): 1-phosphatidylinositol 4,5-bisphosphate phosphodiesterase beta-4 isoform X1 [K05858; EC 3.1.4.11]
* PLCG2 (122911198): 1-phosphatidylinositol 4,5-bisphosphate phosphodiesterase gamma-2 isoform X1 [K05859; EC 3.1.4.11]
* PLCE1 (122900943): 1-phosphatidylinositol 4,5-bisphosphate phosphodiesterase epsilon-1 isoform X1 [K05860; EC 3.1.4.11]
* PLCZ1 (122891596): 1-phosphatidylinositol 4,5-bisphosphate phosphodiesterase zeta-1 [K05861; EC 3.1.4.11]
* VDAC1 (122891745): voltage-dependent anion-selective channel protein 1 [K05862]
* 122900317: voltage-dependent anion channel protein 1 [K05862]
* 122904870: voltage-dependent anion channel protein 1 [K05862]
* PPID (122889514): peptidyl-prolyl cis-trans isomerase D isoform X1 [K05864; EC 5.2.1.8]
* 122906109: LOW QUALITY PROTEIN: peptidyl-prolyl cis-trans isomerase D-like [K05864; EC 5.2.1.8]
* PRKCD (122909342): protein kinase C delta type [K06068; EC 2.7.11.13]
* HCLS1 (122908892): hematopoietic lineage cell-specific protein [K06106]
* CTTN (122913262): src substrate cortactin isoform X1 [K06106]
* CD44 (122912838): CD44 antigen [K06256]
* TLN2 (122893524): talin [K06271]
* TLN1 (122917475): talin [K06271]
* ILK (122912679): integrin-linked protein kinase [K06272; EC 2.7.11.1]
* ITGA5 (122892628): integrin alpha-5 [K06484]
* MDM2 (122892405): E3 ubiquitin-protein ligase Mdm2 isoform X1 [K06643; EC 2.3.2.27]
* UBE2D3 (122889324): ubiquitin-conjugating enzyme E2 D3 [K06689; EC 2.3.2.23]
* UBE2D2 (122890941): ubiquitin-conjugating enzyme E2 D2 [K06689; EC 2.3.2.23]
* UBE2D1 (122900687): ubiquitin-conjugating enzyme E2 D1 [K06689; EC 2.3.2.23]
* FOXO1 (122907042): forkhead box protein O1 [K07201]
* MTOR (122899446): serine/threonine-protein kinase mTOR [K07203; EC 2.7.11.1]
* RPTOR (122905906): regulatory-associated protein of mTOR [K07204]
* IKBKB (122889856): inhibitor of nuclear factor kappa-B kinase subunit beta isoform X1 [K07209; EC 2.7.11.10]
* IKBKG (122897563): NF-kappa-B essential modulator isoform X1 [K07210]
* BCL10 (122900147): B-cell lymphoma/leukemia 10 [K07368]
* MALT1 (122902850): mucosa-associated lymphoid tissue lymphoma translocation protein 1 isoform X1 [K07369; EC 3.4.22.-]
* 122896446: ADP-ribosylation factor 1-like [K07937]
* ARL17A (122906107): ADP-ribosylation factor-like 17-like [K07937]
* ARF1 (122915165): ADP-ribosylation factor 1 [K07937]
* ARF6 (122893358): ADP-ribosylation factor 6 [K07941]
* PIK3R4 (122908951): phosphoinositide 3-kinase regulatory subunit 4 [K08333; EC 2.7.11.1]
* BECN1 (122906173): beclin-1 isoform X1 [K08334]
* BECN2 (122917964): beclin-2 [K08334]
* ATG12 (122916149): ubiquitin-like protein ATG12 isoform X1 [K08336]
* ATG5 (122904214): autophagy protein 5 isoform X1 [K08339]
* CAPNS1 (122911584): calpain, small subunit 1 [K08583]
* NOD1 (122904953): nucleotide-binding oligomerization domain-containing protein 1 [K08727]
* 122902631: cytochrome c [K08738]
* 122902991: cytochrome c [K08738]
* 122904917: cytochrome c [K08738]
* 122893108: ubiquitin B/C [K08770]
* UBC (122903087): LOW QUALITY PROTEIN: polyubiquitin-C [K08770]
* UBB (122906794): polyubiquitin-B [K08770]
* GSK3A (122912016): glycogen synthase kinase-3 alpha [K08822; EC 2.7.11.26]
* RIPK2 (122904462): receptor-interacting serine/threonine-protein kinase 2 [K08846; EC 2.7.11.1]
* FOXO3 (122904039): forkhead box protein O3 [K09408]
* TRAF5 (122918546): TNF receptor-associated factor 5 isoform X1 [K09849]
* CXCL8 (122919291): interleukin-8 [K10030]
* TLR4 (122917312): toll-like receptor 4 [K10160]
* TLR5 (122918706): toll-like receptor 5 [K10168]
* MYL2 (122902064): myosin regulatory light chain 2, ventricular/cardiac muscle isoform [K10351]
* MAP1LC3B (122911155): microtubule-associated proteins 1A/1B light chain 3B [K10435]
* MAP1LC3A (122915580): microtubule-associated proteins 1A/1B light chain 3A [K10435]
* MAP1LC3C (122917965): microtubule-associated proteins 1A/1B light chain 3C [K10435]
* UBE2N (122891073): ubiquitin-conjugating enzyme E2 N [K10580; EC 2.3.2.23]
* 122919070: ubiquitin-conjugating enzyme E2 N-like [K10580; EC 2.3.2.23]
* RBCK1 (122916183): ranBP-type and C3HC4-type zinc finger-containing protein 1 isoform X1 [K10630; EC 2.3.2.31]
* 122903610: ubiquitin-conjugating enzyme E2 variant [K10704]
* UBE2V2 (122904611): ubiquitin-conjugating enzyme E2 variant [K10704]
* UBE2V1 (122915982): ubiquitin-conjugating enzyme E2 variant [K10704]
* 122897165: histone H3.3A-like [K11253]
* 122897912: histone H3 [K11253]
* 122900469: histone H3 [K11253]
* 122905979: histone H3.3A [K11253]
* 122909219: uncharacterized protein LOC122909219 [K11253]
* 122909540: histone H3.1-like [K11253]
* 122913549: histone H3.1 [K11253]
* 122913796: histone H3.1 [K11253]
* 122913805: histone H3.1 [K11253]
* 122913815: histone H3.1 [K11253]
* 122913823: histone H3.1 [K11253]
* 122913832: histone H3.1-like [K11253]
* 122914262: histone H3.1 [K11253]
* 122914273: histone H3.1 [K11253]
* 122914321: LOW QUALITY PROTEIN: uncharacterized protein LOC122914321 [K11253]
* H3-4 (122915090): histone H3.1 [K11253]
* 122918683: histone H3.3A [K11253]
* 122897205: chromobox protein homolog 3 [K11586]
* 122900800: chromobox protein homolog 3-like [K11586]
* 122902228: chromobox protein homolog 3-like [K11586]
* CBX3 (122904921): chromobox protein homolog 3 isoform X1 [K11586]
* RNF31 (122894436): E3 ubiquitin-protein ligase RNF31 isoform X1 [K11974; EC 2.3.2.31]
* FOXO4 (122897052): forkhead box protein O4 [K12358]
* ELMO1 (122904984): engulfment and cell motility protein 1 isoform X1 [K12366]
* CCL5 (122907678): C-C motif chemokine 5 [K12499]
* STING1 (122890962): stimulator of interferon genes protein [K12654]
* MYL5 (122890243): myosin light chain 5 [K12753]
* MYL7 (122904006): myosin regulatory light chain 2, atrial isoform [K12754]
* MYL9 (122916104): myosin regulatory light polypeptide 9 [K12755]
* MYL10 (122896056): myosin regulatory light chain 10 [K12756]
* 122903010: myosin regulatory light chain 12 [K12757]
* 122903011: myosin regulatory light chain 12 [K12757]
* MYL11 (122895267): myosin regulatory light chain 2, skeletal muscle isoform [K12758]
* ARHGEF2 (122918282): rho guanine nucleotide exchange factor 2 isoform X1 [K12791]
* TAB3 (122897683): TGF-beta-activated kinase 1 and MAP3K7-binding protein 3 [K12793]
* 122895549: apoptosis-associated speck-like protein containing a CARD [K12799]
* NLRP3 (122900479): NACHT, LRR and PYD domains-containing protein 3 [K12800]
* NLRC4 (122915478): NLR family CARD domain-containing protein 4 [K12805]
* U2AF1 (122908250): splicing factor U2AF 35 kDa subunit [K12836]
* U2AF1L4 (122911563): splicing factor U2AF 35 kDa subunit [K12836]
* DOCK1 (122901212): dedicator of cytokinesis protein 1 isoform X1 [K13708]
* SQSTM1 (122915724): sequestosome-1 [K14381]
* BNIP3 (122901226): BCL2/adenovirus E1B 19 kDa protein-interacting protein 3 [K15464]
* AKT1S1 (122911802): proline-rich AKT1 substrate 1 isoform X1 [K16184]
* RRAGB (122897040): ras-related GTP-binding protein B isoform X1 [K16185]
* RRAGA (122917578): ras-related GTP-binding protein A [K16185]
* RRAGC (122899781): ras-related GTP-binding protein C [K16186]
* RRAGD (122904676): ras-related GTP-binding protein D [K16186]
* SEPTIN3 (122891849): neuronal-specific septin-3 isoform X1 [K16938]
* SEPTIN12 (122895318): septin-12 isoform X1 [K16938]
* SEPTIN9 (122905943): septin-9 isoform X1 [K16938]
* SEPTIN11 (122889462): septin-11 isoform X1 [K16939]
* SEPTIN8 (122891850): septin-8 isoform X1 [K16939]
* SEPTIN6 (122897694): septin-6 isoform X1 [K16939]
* SEPTIN2 (122902479): septin-2 [K16942]
* SEPTIN7 (122904978): septin-7 isoform X1 [K16944]
* ACTR2 (122916541): actin-related protein 2 isoform X1 [K17260]
* ROCK2 (122915310): rho-associated protein kinase 2 [K17388; EC 2.7.11.39]
* CGAS (122899794): cyclic GMP-AMP synthase [K17834; EC 2.7.7.86]
* FOXO6 (122899829): forkhead box protein O6 [K17847]
* ATG14 (122892975): beclin 1-associated autophagy-related key regulator [K17889]
* ATG16L1 (122902430): autophagy-related protein 16-1 isoform X1 [K17890]
* WIPI2 (122895255): WD repeat domain phosphoinositide-interacting protein 2 [K17908]
* WIPI1 (122906054): WD repeat domain phosphoinositide-interacting protein 1 [K17908]
* TECPR1 (122895404): tectonin beta-propeller repeat-containing protein 1 [K17988]
* PRKCE (122916358): protein kinase C epsilon type [K18050; EC 2.7.11.13]
* PRKCQ (122891110): protein kinase C theta type isoform X1 [K18052; EC 2.7.11.13]
* CYTH4 (122891552): cytohesin-4 isoform X1 [K18441]
* CYTH3 (122896046): cytohesin-3 [K18441]
* CYTH1 (122905931): cytohesin-1 isoform X1 [K18441]
* CYTH2 (122911873): cytohesin-2 isoform X1 [K18441]
* ACTR3 (122902719): actin-related protein 3 [K18584]
* ACTR3B (122905225): actin-related protein 3B isoform X1 [K18584]
* ELMO2 (122916012): engulfment and cell motility protein 2 [K18985]
* FNBP1L (122900208): formin-binding protein 1-like isoform X1 [K20121]
* FNBP1 (122917166): formin-binding protein 1 isoform X1 [K20121]
* SHARPIN (122904228): shank-associated RH domain-interacting protein [K20894]
* CALCOCO2 (122906612): calcium-binding and coiled-coil domain-containing protein 2 [K21348]
* GLMN (122900196): glomulin [K23345]
* WASL (122905033): neural Wiskott-Aldrich syndrome protein [K23612]
* TIFA (122890157): TRAF-interacting protein with FHA domain-containing protein A [K23826]
* TNIP1 (122893868): TNFAIP3-interacting protein 1 [K23829]
